Lactobacillus sp. IWT25 strain IWT25 (Tjmoutinho/Lactobacillus): Taurine and hypotaurine metabolism
Organism: Secundilactobacillus pentosiphilus
3 reactions and 5 genes.
The model file names no subsystems; reactions are grouped by the subsystem or pathway that their identifiers have in BiGG, VMH, KEGG or MetaCyc, so a group may be only a fragment of its pathway.

1. ATP:acetate phosphotransferase (rxn00225_c), EC 2.7.2.1, 2.7.2.15
   ATP + Acetate ⇌ ADP + Acetylphosphate  (cytosol)
   Genes: 1714682_._3_._peg_._2101 or 1714682_._3_._peg_._2418 or 1714682_._3_._peg_._2512

2. acetyl-CoA:phosphate acetyltransferase (rxn00173_c), EC 2.3.1.8
   Phosphate + Acetyl-CoA ⇌ CoA + Acetylphosphate  (cytosol)
   Genes: 1714682_._3_._peg_._2496

3. L-arginine:taurine amidinotransferase (rxn14301_c), EC 2.1.4.1
   L-Arginine + Taurine ⇌ Ornithine + Taurocyamine  (cytosol)
   Genes: 1714682_._3_._peg_._588

Genes: 1714682_._3_._peg_._2101, 1714682_._3_._peg_._2418, 1714682_._3_._peg_._2512, 1714682_._3_._peg_._588, 1714682_._3_._peg_._2496